# Lysine degradation - Planococcus maritimus
KEGG pathway pmat00310
Organism: Planococcus maritimus (Prokaryotes > Bacteria > Bacilli > Planococcus)
The steps and any description are KEGG's general ones. This genome's genes are matched to them by orthology.
Only part of this genome's gene assignments is listed here.
Class: Metabolism > Amino acid metabolism

Reactions
* 5-Oxopentanoate <=> Glutarate. 5-Oxopentanoate + NAD+ + H2O <=> Glutarate + NADH + H+ (R02401, EC 1.2.1.20). Catalysed by succinate-semialdehyde dehydrogenase / glutarate-semialdehyde dehydrogenase: gabD (BBI11_12015).
* Acetoacetyl-CoA => Acetyl-CoA. 2 Acetyl-CoA <=> CoA + Acetoacetyl-CoA (R00238, EC 2.3.1.9). Catalysed by acetyl-CoA C-acetyltransferase: BBI11_13960.
* L-Lysine <=> D-Lysine (R00460, EC 5.1.1.10). Catalysed by amino-acid racemase: BBI11_15975.
* [Dihydrolipoyllysine-residue succinyltransferase] S-glutaryldihydrolipoyllysine => Glutaryl-CoA. Glutaryl-CoA + Enzyme N6-(dihydrolipoyl)lysine <=> CoA + [Dihydrolipoyllysine-residue succinyltransferase] S-glutaryldihydrolipoyllysine (R02571, EC 2.3.1.61). Catalysed by 2-oxoglutarate dehydrogenase E2 component (dihydrolipoamide succinyltransferase): BBI11_09680.
* Enzyme N6-(dihydrolipoyl)lysine => Enzyme N6-(lipoyl)lysine. Enzyme N6-(dihydrolipoyl)lysine + NAD+ <=> Enzyme N6-(lipoyl)lysine + NADH + H+ (R07618, EC 1.8.1.4). Catalysed by dihydrolipoyl dehydrogenase: BBI11_08635, BBI11_08790, BBI11_11345.
* D-Lysine <=> 6-Amino-2-oxohexanoate. D-Lysine + 2-Oxo acid <=> 6-Amino-2-oxohexanoate + D-Amino acid (R02851, EC 2.6.1.21). Catalysed by D-alanine transaminase: BBI11_07130.
* 4-Trimethylammoniobutanal => 4-Trimethylammoniobutanoate. 4-Trimethylammoniobutanal + NAD+ + H2O <=> 4-Trimethylammoniobutanoate + NADH + H+ (R03283, EC 1.2.1.3). Catalysed by aldehyde dehydrogenase (NAD+): BBI11_11535.
